FMN biosynthesis in Heliorestis acidaminivorans

Class: Cofactor biosynthesis. Proteins placed by automatic annotation (unreviewed entries).

Sub-pathway: FMN from riboflavin (ATP route)
Step 1 of 1: riboflavin kinase (EC 2.7.1.26); FAD synthase (EC 2.7.7.2). Genes: F9B85_01270 (A0A6I0F9Y0)
  riboflavin + ATP = FMN + ADP + H(+) [RHEA:14357]
  FMN + ATP + H(+) = FAD + diphosphate [RHEA:17237]
